Organism: Manihot esculenta
Source: PlantRegMap
Method: promoter motif matches that lie in conserved elements or pass the FunTFBS conservation filter

Targets with a functional binding site (FunTFBS) (3):
Manes.01G106600 Manes.01G258900 Manes.09G147600

Targets with a motif in a conserved element (8):
Manes.14G077500 Manes.17G023100 Manes.05G039900 Manes.12G076400 Manes.15G131800 Manes.03G116900 Manes.16G110900 Manes.05G071800

Regulon: Manes.17G089800 targets
